# Photosynthesis > photophosphorylation > photosystem II > photosynthetic acclimation > acclimation factor activities > acclimation factor (APE)

Organism: Lolium perenne
Source: MapMan bin assignment (PLAZA 5.0)

Genes assigned to this bin (1):
- V3.Lp_chr1_0G11434

Identifier: 1.1.1.5.5.2
Parent bin: Photosynthesis > photophosphorylation > photosystem II > photosynthetic acclimation > acclimation factor activities
